MapMan bin: Lipid metabolism > fatty acid biosynthesis > endoplasmic reticulum-localized fatty acid elongase (FAE) system
Species: Prasinoderma coloniale
Database: MapMan bin assignment (PLAZA 5.0)
Identifier: 5.1.6
Parent bin: Lipid metabolism > fatty acid biosynthesis
Child terms with annotated genes: Lipid metabolism > fatty acid biosynthesis > endoplasmic reticulum-localized fatty acid elongase (FAE) system > fatty acid elongation complex (8)

Lipid metabolism > fatty acid biosynthesis > endoplasmic reticulum-localized fatty acid elongase (FAE) system > fatty acid elongation complex (8):
PRCOL_00003258 PRCOL_00006885 PRCOL_00001925 PRCOL_00006595 PRCOL_00003814 PRCOL_00004526 PRCOL_00003099 PRCOL_00006117
